PH01001003G0160 targets (part 1 of 2)
Phyllostachys heterocycla, PlantRegMap

Method: promoter scan with the factor's binding motif, no further support

Genes with the motif in their promoter (2355):
PH01000000G0710, PH01000000G5190, PH01000000G5710, PH01000000G6020, PH01000001G0130, PH01000001G0700, PH01000001G1300, PH01000001G1780, PH01000001G2640, PH01000001G3120, PH01000001G4050, PH01000002G3470, PH01000002G3590, PH01000003G0390, PH01000003G0620, PH01000003G0960, PH01000003G1970, PH01000003G2120, PH01000003G3560, PH01000003G3570, PH01000004G0240, PH01000004G0400, PH01000004G1020, PH01000004G1840, PH01000004G2870,
PH01000004G3260, PH01000004G4470, PH01000005G0150, PH01000005G1580, PH01000005G2030, PH01000006G1150, PH01000006G2400, PH01000006G3240, PH01000007G2100, PH01000007G2920, PH01000008G0920, PH01000008G1030, PH01000008G2090, PH01000008G2240, PH01000008G2470, PH01000008G2700, PH01000008G2800, PH01000009G0840, PH01000009G1450, PH01000009G2680, PH01000010G0740, PH01000010G1070, PH01000010G1410, PH01000010G1950, PH01000011G1090,
PH01000011G1210, PH01000011G2080, PH01000012G1060, PH01000012G1330, PH01000013G0130, PH01000013G1010, PH01000013G1020, PH01000013G2540, PH01000014G0030, PH01000014G0210, PH01000014G0220, PH01000014G0560, PH01000014G0610, PH01000014G2300, PH01000015G0230, PH01000015G1970, PH01000015G2480, PH01000016G0530, PH01000016G1650, PH01000016G1870, PH01000017G0030, PH01000017G0720, PH01000018G0750, PH01000018G0810, PH01000018G2140,
PH01000019G0920, PH01000019G1600, PH01000020G0420, PH01000020G0500, PH01000020G0530, PH01000020G0900, PH01000020G1300, PH01000020G1440, PH01000020G1700, PH01000020G2230, PH01000021G0300, PH01000021G0780, PH01000021G1500, PH01000022G0050, PH01000022G1820, PH01000022G1870, PH01000024G0250, PH01000024G1190, PH01000024G1360, PH01000024G1490, PH01000025G0810, PH01000025G1400, PH01000025G1600, PH01000026G0030, PH01000026G0580,
PH01000026G0680, PH01000026G0870, PH01000026G1630, PH01000026G1700, PH01000026G1860, PH01000027G1900, PH01000028G1170, PH01000028G1230, PH01000028G1320, PH01000028G1330, PH01000028G1450, PH01000030G1780, PH01000031G2430, PH01000032G0820, PH01000032G1240, PH01000033G0840, PH01000034G1030, PH01000034G1060, PH01000034G1070, PH01000034G1230, PH01000035G1280, PH01000035G2060, PH01000036G0740, PH01000036G1260, PH01000036G1820,
PH01000036G1830, PH01000036G1880, PH01000037G1560, PH01000038G0510, PH01000040G0880, PH01000040G1260, PH01000040G1390, PH01000040G1720, PH01000040G1920, PH01000041G1140, PH01000041G1530, PH01000042G0410, PH01000042G1430, PH01000042G2280, PH01000043G0510, PH01000043G0870, PH01000043G1740, PH01000044G0720, PH01000044G0750, PH01000044G1190, PH01000044G1200, PH01000044G1380, PH01000044G1470, PH01000044G1710, PH01000044G1760,
PH01000045G0150, PH01000045G0230, PH01000045G0240, PH01000045G1570, PH01000046G0590, PH01000046G0840, PH01000047G0140, PH01000047G1080, PH01000047G1520, PH01000048G0570, PH01000048G0790, PH01000049G0050, PH01000049G0910, PH01000049G1940, PH01000049G1950, PH01000049G2290, PH01000050G0910, PH01000050G1490, PH01000050G1790, PH01000051G1860, PH01000052G0950, PH01000053G0880, PH01000053G1530, PH01000053G2220, PH01000055G1140,
PH01000055G1540, PH01000055G1560, PH01000055G2000, PH01000055G2040, PH01000055G2050, PH01000056G0160, PH01000056G1590, PH01000057G0060, PH01000057G0810, PH01000057G1110, PH01000057G1670, PH01000057G1690, PH01000057G2030, PH01000058G0270, PH01000058G1870, PH01000059G0480, PH01000059G1200, PH01000059G2000, PH01000060G0730, PH01000060G1580, PH01000061G0800, PH01000062G0110, PH01000062G0230, PH01000062G1630, PH01000063G1180,
PH01000063G1210, PH01000063G1910, PH01000063G1970, PH01000064G0570, PH01000064G2200, PH01000065G0660, PH01000065G1720, PH01000065G1770, PH01000066G0500, PH01000066G0660, PH01000066G1570, PH01000066G1670, PH01000067G0380, PH01000068G0090, PH01000068G0170, PH01000068G0430, PH01000068G0720, PH01000068G0760, PH01000068G0880, PH01000068G0940, PH01000068G1280, PH01000068G1500, PH01000068G1550, PH01000069G0750, PH01000069G1200,
PH01000069G1800, PH01000070G0720, PH01000070G0960, PH01000071G0400, PH01000071G1220, PH01000071G1780, PH01000074G1000, PH01000074G1200, PH01000075G0690, PH01000076G0930, PH01000076G2100, PH01000077G0060, PH01000077G0200, PH01000077G0790, PH01000077G1000, PH01000077G1110, PH01000078G0550, PH01000078G0680, PH01000078G1380, PH01000078G1460, PH01000078G1590, PH01000078G2040, PH01000079G0350, PH01000079G0360, PH01000081G0570,
PH01000081G0810, PH01000081G0970, PH01000082G0090, PH01000083G0260, PH01000083G1160, PH01000083G1370, PH01000083G1390, PH01000084G1170, PH01000085G0430, PH01000085G1330, PH01000086G0580, PH01000086G0840, PH01000086G1520, PH01000086G1530, PH01000087G0040, PH01000087G1370, PH01000087G1380, PH01000089G0650, PH01000090G0720, PH01000090G1480, PH01000091G0950, PH01000092G0550, PH01000093G1530, PH01000094G0930, PH01000094G1490,
PH01000095G1010, PH01000096G0240, PH01000096G0850, PH01000098G1390, PH01000098G1600, PH01000099G1070, PH01000100G1500, PH01000104G0620, PH01000104G1330, PH01000104G1630, PH01000105G0510, PH01000105G0910, PH01000105G1490, PH01000106G0400, PH01000106G1290, PH01000107G1210, PH01000107G1720, PH01000108G0510, PH01000109G0570, PH01000109G0800, PH01000110G0590, PH01000111G0230, PH01000111G0400, PH01000111G1650, PH01000113G1040,
PH01000113G1200, PH01000113G1280, PH01000113G1310, PH01000114G0970, PH01000114G1290, PH01000115G1340, PH01000116G0460, PH01000116G1270, PH01000118G0180, PH01000118G0230, PH01000118G1190, PH01000118G1660, PH01000119G1130, PH01000120G0030, PH01000121G0390, PH01000121G1030, PH01000122G0060, PH01000122G0670, PH01000122G0840, PH01000122G1280, PH01000123G0310, PH01000125G0440, PH01000127G0420, PH01000127G1010, PH01000127G1210,
PH01000128G1190, PH01000130G0620, PH01000130G0720, PH01000130G1160, PH01000131G0310, PH01000132G0180, PH01000133G0320, PH01000133G0580, PH01000133G1110, PH01000133G1190, PH01000133G1420, PH01000134G0180, PH01000134G1300, PH01000135G0070, PH01000138G0640, PH01000139G0820, PH01000140G0490, PH01000140G0500, PH01000140G0540, PH01000140G1080, PH01000141G0210, PH01000141G1400, PH01000142G0700, PH01000142G1490, PH01000143G0390,
PH01000144G1230, PH01000144G1240, PH01000144G1350, PH01000144G1400, PH01000144G1430, PH01000145G0500, PH01000145G0830, PH01000145G0880, PH01000145G1200, PH01000146G0870, PH01000147G0060, PH01000147G0110, PH01000147G1100, PH01000153G0790, PH01000154G0800, PH01000154G0910, PH01000154G1520, PH01000155G0770, PH01000155G1030, PH01000157G0360, PH01000158G0020, PH01000158G0440, PH01000158G0590, PH01000158G0610, PH01000158G0630,
PH01000158G0880, PH01000159G0310, PH01000160G0790, PH01000162G0340, PH01000162G0860, PH01000162G1360, PH01000164G0160, PH01000164G0270, PH01000164G0500, PH01000164G1020, PH01000165G0120, PH01000165G0660, PH01000166G1260, PH01000170G0490, PH01000170G0600, PH01000171G0470, PH01000171G0720, PH01000172G0790, PH01000173G1070, PH01000174G0100, PH01000174G0150, PH01000174G0270, PH01000174G1170, PH01000176G1170, PH01000177G0530,
PH01000178G1220, PH01000179G0300, PH01000179G0600, PH01000180G0930, PH01000180G0940, PH01000181G0680, PH01000182G0560, PH01000185G0540, PH01000186G0040, PH01000187G0970, PH01000188G0390, PH01000190G1130, PH01000190G1360, PH01000191G0100, PH01000191G0350, PH01000191G0390, PH01000191G0820, PH01000191G0930, PH01000193G0070, PH01000195G0610, PH01000196G0550, PH01000198G0710, PH01000199G0960, PH01000199G1040, PH01000201G0980,
PH01000204G0450, PH01000205G0190, PH01000206G1100, PH01000206G1150, PH01000207G0700, PH01000207G0720, PH01000207G0780, PH01000209G0210, PH01000210G0760, PH01000210G1190, PH01000213G0590, PH01000213G1410, PH01000215G0590, PH01000215G0710, PH01000216G0610, PH01000216G0690, PH01000216G0810, PH01000216G1200, PH01000216G1280, PH01000217G0880, PH01000218G1020, PH01000218G1420, PH01000220G0050, PH01000222G0280, PH01000222G1200,
PH01000222G1310, PH01000223G0540, PH01000223G0920, PH01000224G1180, PH01000225G0190, PH01000225G0520, PH01000225G0700, PH01000226G0700, PH01000227G0350, PH01000227G0560, PH01000227G0640, PH01000227G0690, PH01000228G0970, PH01000229G0260, PH01000229G0570, PH01000230G0020, PH01000230G0190, PH01000230G0450, PH01000232G0120, PH01000233G1040, PH01000235G0500, PH01000236G0010, PH01000236G1140, PH01000237G0420, PH01000237G1150,
PH01000238G0530, PH01000238G0750, PH01000238G0930, PH01000239G1090, PH01000240G0370, PH01000241G0450, PH01000242G0250, PH01000242G0550, PH01000243G0050, PH01000243G0160, PH01000243G0230, PH01000243G0550, PH01000244G0290, PH01000244G0600, PH01000244G0650, PH01000245G0260, PH01000246G0580, PH01000247G0580, PH01000247G0680, PH01000247G0910, PH01000248G0210, PH01000250G0010, PH01000250G0470, PH01000251G0130, PH01000252G0020,
PH01000253G0550, PH01000253G0720, PH01000254G0110, PH01000254G0150, PH01000254G0340, PH01000254G0360, PH01000254G0870, PH01000255G0800, PH01000256G1170, PH01000258G0170, PH01000259G0350, PH01000259G0470, PH01000259G1320, PH01000261G0750, PH01000261G0790, PH01000263G0980, PH01000264G0220, PH01000264G0610, PH01000265G0410, PH01000265G0860, PH01000265G1130, PH01000266G0500, PH01000266G1030, PH01000267G0430, PH01000267G1220,
PH01000270G0660, PH01000271G0080, PH01000271G0310, PH01000271G0920, PH01000271G1020, PH01000273G0960, PH01000274G0010, PH01000276G0610, PH01000276G0820, PH01000276G0830, PH01000276G1300, PH01000277G0160, PH01000278G0810, PH01000280G0910, PH01000281G0410, PH01000284G0100, PH01000284G0360, PH01000284G0460, PH01000284G0670, PH01000286G0030, PH01000286G0040, PH01000286G0050, PH01000286G0140, PH01000286G0880, PH01000286G0940,
PH01000286G1030, PH01000287G1140, PH01000288G0160, PH01000289G0540, PH01000289G0740, PH01000290G0360, PH01000290G0450, PH01000290G1080, PH01000290G1110, PH01000291G0120, PH01000291G0280, PH01000291G0430, PH01000293G0050, PH01000293G0490, PH01000294G0480, PH01000295G1040, PH01000296G1040, PH01000297G0620, PH01000298G0170, PH01000298G0330, PH01000298G0540, PH01000298G0820, PH01000299G0440, PH01000299G0450, PH01000300G0250,
PH01000300G0510, PH01000300G0580, PH01000300G0920, PH01000300G1100, PH01000301G0600, PH01000302G0180, PH01000303G0040, PH01000306G1290, PH01000309G0180, PH01000309G0200, PH01000309G1160, PH01000311G0160, PH01000311G0590, PH01000312G0260, PH01000312G0430, PH01000312G1120, PH01000313G0530, PH01000314G0230, PH01000315G0560, PH01000316G0340, PH01000317G0060, PH01000317G0080, PH01000317G0650, PH01000317G0970, PH01000319G0030,
PH01000320G0990, PH01000323G0330, PH01000324G0670, PH01000325G0910, PH01000328G0140, PH01000328G0460, PH01000328G0920, PH01000329G0030, PH01000329G0980, PH01000329G1150, PH01000330G0270, PH01000332G0150, PH01000332G0530, PH01000332G1010, PH01000332G1220, PH01000333G0630, PH01000334G0280, PH01000335G0470, PH01000336G0640, PH01000337G0250, PH01000339G0200, PH01000340G1030, PH01000340G1150, PH01000341G0610, PH01000341G0880,
PH01000341G0890, PH01000343G0390, PH01000343G0850, PH01000343G0880, PH01000346G0230, PH01000346G0710, PH01000349G0370, PH01000350G0410, PH01000350G1030, PH01000352G0050, PH01000353G0960, PH01000353G1080, PH01000354G0150, PH01000355G0600, PH01000356G0480, PH01000356G0610, PH01000356G0620, PH01000356G0990, PH01000356G1260, PH01000357G0190, PH01000357G0710, PH01000360G0640, PH01000362G0360, PH01000362G1120, PH01000362G1190,
PH01000363G0160, PH01000363G0890, PH01000363G1010, PH01000364G0410, PH01000364G1020, PH01000364G1150, PH01000365G0260, PH01000365G0570, PH01000365G0590, PH01000365G0890, PH01000365G1000, PH01000368G1010, PH01000370G0460, PH01000371G0350, PH01000371G0700, PH01000371G0710, PH01000374G0880, PH01000376G0170, PH01000376G0960, PH01000377G0250, PH01000377G0380, PH01000378G0160, PH01000378G0990, PH01000379G0350, PH01000379G0990,
PH01000380G0220, PH01000380G0360, PH01000381G0250, PH01000383G0120, PH01000383G0480, PH01000384G0030, PH01000384G0600, PH01000384G0920, PH01000385G0220, PH01000385G0450, PH01000386G0260, PH01000389G0830, PH01000390G0530, PH01000390G0680, PH01000391G0450, PH01000393G0190, PH01000395G0460, PH01000395G0740, PH01000395G1030, PH01000397G0550, PH01000397G0740, PH01000399G0500, PH01000399G0860, PH01000400G0580, PH01000401G0200,
PH01000401G0860, PH01000402G0530, PH01000402G0540, PH01000407G0140, PH01000407G0980, PH01000409G0530, PH01000409G0670, PH01000410G0420, PH01000410G1030, PH01000410G1040, PH01000414G0490, PH01000415G0090, PH01000415G1000, PH01000417G0840, PH01000417G1000, PH01000417G1050, PH01000417G1150, PH01000418G0010, PH01000418G0340, PH01000418G0440, PH01000423G0430, PH01000423G0870, PH01000424G0360, PH01000426G1080, PH01000427G0450,
PH01000427G0760, PH01000428G0040, PH01000430G0050, PH01000430G0530, PH01000431G0850, PH01000432G0030, PH01000432G0210, PH01000432G0390, PH01000432G0740, PH01000433G0550, PH01000433G0680, PH01000435G0990, PH01000436G0040, PH01000436G0400, PH01000437G0910, PH01000438G0420, PH01000439G0060, PH01000439G0650, PH01000439G0830, PH01000439G0840, PH01000441G0550, PH01000443G0690, PH01000444G0400, PH01000444G0710, PH01000445G0230,
PH01000445G0310, PH01000447G0790, PH01000448G0740, PH01000449G0270, PH01000450G1010, PH01000450G1030, PH01000451G0660, PH01000455G0230, PH01000456G0200, PH01000458G0270, PH01000460G0610, PH01000461G0090, PH01000461G0780, PH01000463G0920, PH01000464G0270, PH01000464G0350, PH01000465G0090, PH01000465G0660, PH01000465G0750, PH01000467G0290, PH01000468G0710, PH01000468G0770, PH01000469G0270, PH01000469G0440, PH01000471G0210,
PH01000474G0540, PH01000474G0590, PH01000474G0760, PH01000476G0060, PH01000478G0610, PH01000478G0720, PH01000482G0850, PH01000484G0010, PH01000484G0650, PH01000485G0330, PH01000486G0650, PH01000487G0320, PH01000489G0400, PH01000490G0420, PH01000490G0700, PH01000491G0040, PH01000491G0110, PH01000494G0040, PH01000495G0210, PH01000496G0690, PH01000498G0070, PH01000498G0530, PH01000498G0710, PH01000499G0210, PH01000501G0660,
PH01000502G0390, PH01000502G0600, PH01000502G0840, PH01000502G0910, PH01000503G0980, PH01000505G0760, PH01000506G0090, PH01000507G0790, PH01000508G0150, PH01000510G0080, PH01000511G0210, PH01000511G0390, PH01000511G0750, PH01000511G0790, PH01000513G0120, PH01000513G0380, PH01000514G0270, PH01000514G0870, PH01000519G0300, PH01000520G0250, PH01000520G0450, PH01000524G0690, PH01000529G0260, PH01000529G0560, PH01000530G0580,
PH01000530G0870, PH01000530G0880, PH01000531G0900, PH01000532G0300, PH01000532G0950, PH01000533G0580, PH01000533G0780, PH01000534G0530, PH01000535G0180, PH01000536G0430, PH01000537G0710, PH01000540G0170, PH01000542G0540, PH01000542G0710, PH01000543G0180, PH01000543G0410, PH01000546G0830, PH01000548G0080, PH01000548G0090, PH01000548G0300, PH01000548G0610, PH01000551G0210, PH01000552G0430, PH01000552G0650, PH01000553G0230,
PH01000554G0460, PH01000555G0490, PH01000556G0420, PH01000556G0440, PH01000556G0480, PH01000558G0410, PH01000559G0030, PH01000560G0630, PH01000561G0620, PH01000565G0150, PH01000565G0290, PH01000567G0550, PH01000569G0160, PH01000570G0210, PH01000570G0290, PH01000570G0480, PH01000576G0170, PH01000578G0050, PH01000578G0460, PH01000581G0530, PH01000581G0840, PH01000585G0370, PH01000588G0480, PH01000594G0630, PH01000595G0510,
PH01000595G0520, PH01000596G0130, PH01000596G0140, PH01000597G0530, PH01000597G0680, PH01000597G0720, PH01000598G0680, PH01000599G0370, PH01000599G0590, PH01000600G0290, PH01000601G0200, PH01000603G0830, PH01000603G0840, PH01000604G0230, PH01000604G0660, PH01000604G0700, PH01000606G0870, PH01000607G0660, PH01000608G0120, PH01000608G0290, PH01000608G0540, PH01000610G0280, PH01000612G0270, PH01000612G0780, PH01000613G0470,
PH01000614G0250, PH01000615G0250, PH01000617G0160, PH01000617G0440, PH01000618G0900, PH01000619G0900, PH01000620G0190, PH01000620G0200, PH01000622G0720, PH01000623G0490, PH01000624G0480, PH01000626G0180, PH01000630G0120, PH01000630G0170, PH01000632G0250, PH01000632G0280, PH01000633G0240, PH01000636G0110, PH01000636G0290, PH01000637G0080, PH01000637G0310, PH01000639G0270, PH01000639G0480, PH01000639G0490, PH01000640G0270,
PH01000642G0590, PH01000643G0470, PH01000644G0540, PH01000644G0560, PH01000645G0010, PH01000646G0640, PH01000648G0220, PH01000649G0100, PH01000652G0570, PH01000653G0420, PH01000654G0080, PH01000656G0090, PH01000656G0670, PH01000657G0120, PH01000661G0110, PH01000661G0770, PH01000662G0460, PH01000663G0330, PH01000663G0570, PH01000664G0030, PH01000664G0200, PH01000664G0700, PH01000665G0870, PH01000666G0660, PH01000666G0900,
PH01000666G0920, PH01000668G0720, PH01000669G0280, PH01000669G0620, PH01000670G0070, PH01000670G0130, PH01000670G0190, PH01000670G0270, PH01000672G0180, PH01000674G0550, PH01000674G0650, PH01000677G0670, PH01000679G0200, PH01000679G0210, PH01000680G0480, PH01000680G0620, PH01000680G0680, PH01000680G0730, PH01000687G0760, PH01000690G0740, PH01000692G0690, PH01000696G0390, PH01000698G0140, PH01000703G0630, PH01000705G0540,
PH01000705G0730, PH01000706G0180, PH01000707G0390, PH01000708G0760, PH01000710G0110, PH01000712G0320, PH01000714G0020, PH01000714G0630, PH01000716G0020, PH01000716G0290, PH01000716G0510, PH01000717G0460, PH01000718G0330, PH01000720G0310, PH01000721G0520, PH01000724G0520, PH01000728G0320, PH01000732G0650, PH01000733G0140, PH01000734G0620, PH01000734G0730, PH01000736G0450, PH01000737G0530, PH01000737G0540, PH01000742G0470,
PH01000742G0510, PH01000743G0090, PH01000743G0660, PH01000746G0310, PH01000746G0770, PH01000747G0440, PH01000750G0690, PH01000751G0750, PH01000752G0420, PH01000753G0020, PH01000753G0230, PH01000753G0550, PH01000754G0020, PH01000754G0710, PH01000757G0430, PH01000759G0180, PH01000761G0580, PH01000762G0340, PH01000762G0520, PH01000765G0010, PH01000765G0460, PH01000765G0580, PH01000767G0300, PH01000769G0600, PH01000770G0710,
PH01000775G0210, PH01000775G0560, PH01000775G0830, PH01000775G0840, PH01000778G0770, PH01000779G0290, PH01000781G0220, PH01000781G0490, PH01000781G0600, PH01000784G0440, PH01000787G0330, PH01000788G0270, PH01000788G0590, PH01000788G0630, PH01000791G0180, PH01000796G0220, PH01000796G0390, PH01000800G0350, PH01000801G0160, PH01000801G0460, PH01000802G0220, PH01000803G0130, PH01000803G0690, PH01000804G0260, PH01000804G0320,
PH01000804G0400, PH01000809G0020, PH01000809G0200, PH01000810G0630, PH01000810G0780, PH01000811G0090, PH01000811G0300, PH01000811G0740, PH01000812G0490, PH01000814G0570, PH01000816G0180, PH01000818G0140, PH01000818G0220, PH01000819G0010, PH01000819G0640, PH01000820G0220, PH01000820G0560, PH01000822G0110, PH01000823G0440, PH01000823G0660, PH01000824G0700, PH01000825G0250, PH01000825G0330, PH01000826G0550, PH01000834G0790,
PH01000836G0100, PH01000836G0720, PH01000840G0130, PH01000841G0430, PH01000842G0310, PH01000844G0300, PH01000844G0440, PH01000845G0180, PH01000845G0200, PH01000845G0610, PH01000845G0690, PH01000846G0140, PH01000846G0470, PH01000852G0280, PH01000852G0750, PH01000853G0250, PH01000853G0290, PH01000855G0420, PH01000860G0510, PH01000860G0570, PH01000863G0580, PH01000866G0040, PH01000866G0120, PH01000868G0050, PH01000868G0480,
PH01000868G0500, PH01000870G0220, PH01000873G0610, PH01000875G0300, PH01000877G0240, PH01000878G0400, PH01000880G0580, PH01000881G0330, PH01000881G0370, PH01000882G0090, PH01000883G0620, PH01000886G0120, PH01000887G0040, PH01000887G0470, PH01000890G0410, PH01000890G0760, PH01000890G0770, PH01000892G0640, PH01000894G0140, PH01000896G0440, PH01000898G0240, PH01000899G0100, PH01000900G0270, PH01000900G0580, PH01000901G0610,
PH01000904G0010, PH01000905G0290, PH01000906G0150, PH01000906G0240, PH01000909G0210, PH01000910G0680, PH01000913G0050, PH01000914G0720, PH01000915G0190, PH01000917G0270, PH01000919G0360, PH01000920G0420, PH01000921G0370, PH01000925G0530, PH01000926G0020, PH01000926G0330, PH01000929G0560, PH01000932G0110, PH01000932G0720, PH01000933G0250, PH01000935G0190, PH01000936G0480, PH01000938G0330, PH01000940G0040, PH01000943G0250,
PH01000943G0260, PH01000944G0100, PH01000944G0280, PH01000945G0570, PH01000946G0220, PH01000949G0540, PH01000957G0040, PH01000957G0060, PH01000957G0670, PH01000960G0320, PH01000960G0480, PH01000968G0050, PH01000968G0510, PH01000970G0650, PH01000971G0600, PH01000972G0320, PH01000972G0330, PH01000973G0500, PH01000974G0600, PH01000975G0190, PH01000975G0330, PH01000977G0140, PH01000978G0400, PH01000979G0300, PH01000981G0170,
PH01000985G0370, PH01000991G0140, PH01000993G0650, PH01000994G0360, PH01000995G0220, PH01000996G0330, PH01000997G0250, PH01001005G0580, PH01001006G0470, PH01001011G0070, PH01001018G0390, PH01001019G0530, PH01001026G0720, PH01001027G0050, PH01001031G0260, PH01001032G0100, PH01001033G0070, PH01001035G0550, PH01001036G0150, PH01001037G0390, PH01001037G0660, PH01001038G0400, PH01001038G0480, PH01001042G0050, PH01001042G0150
